One subsystem of EMBL GEMs Tepidibacillus decaturensis Z9, a genome-scale metabolic model of Tepidibacillus decaturensis Z9: 62 reactions and 1 gene.
The model file names no subsystems; reactions are grouped by the subsystem or pathway that their identifiers have in BiGG, VMH, KEGG or MetaCyc, so a group may be only a fragment of its pathway.

1. LalaDgluMdap (tripeptide) transport via diffusion (extracellular to periplasm)
   L-alanine-D-glutamate-meso-2,6-diaminoheptanedioate [extracellular space] ⇌ L-alanine-D-glutamate-meso-2,6-diaminoheptanedioate [periplasm]

2. 5-Dehydro-D-gluconate transport via diffusion (extracellular to periplasm)
   5-Dehydro-D-gluconate [extracellular space] ⇌ 5-Dehydro-D-gluconate [periplasm]

3. N-acetylmuramate transport via diffusion (extracellular to periplasm)
   N-Acetylmuramate [extracellular space] → N-Acetylmuramate [periplasm]

4. Acetate transport via diffusion (extracellular to periplasm)
   Acetate [extracellular space] ⇌ Acetate [periplasm]
   Genes: WP_068725346.1

5. GlcNAc-anhMurNAc transport via diffusion (extracellular to periplasm)
   N-Acetyl-D-glucosamine(anhydrous)N-Acetylmuramic acid [extracellular space] ⇌ N-Acetyl-D-glucosamine(anhydrous)N-Acetylmuramic acid [periplasm]

6. L-arginine transport via diffusion (extracellular to periplasm)
   L-Arginine [extracellular space] ⇌ L-Arginine [periplasm]

7. Arsenite transport via diffusion (extracellular to periplasm)
   Arsenite [extracellular space] ⇌ Arsenite [periplasm]

8. L-aspartate transport via diffusion (extracellular to periplasm)
   L-Aspartate [extracellular space] ⇌ L-Aspartate [periplasm]

9. Butyrate transport via diffusion (extracellular to periplasm)
   Butyrate (n-C4:0) [extracellular space] ⇌ Butyrate (n-C4:0) [periplasm]
   Genes: WP_068725346.1

10. Calcium (Ca+2) transport via diffusion (extracellular to periplasm), EC 3.6.3.8
   Calcium [extracellular space] ⇌ Calcium [periplasm]
   Genes: WP_068725346.1

11. Cadmium (Cd+2) transport via diffusion (extracellular to periplasm)
   Cadmium [extracellular space] ⇌ Cadmium [periplasm]
   Genes: WP_068725346.1

12. Chloride (Cl-1) transport via diffusion (extracellular to periplasm)
   Chloride [extracellular space] ⇌ Chloride [periplasm]
   Genes: WP_068725346.1

13. CO2 transport via diffusion (extracellular to periplasm)
   CO2 [extracellular space] ⇌ CO2 [periplasm]
   Genes: WP_068725346.1

14. Cobalt (Co+2) transport via diffusion (extracellular to periplasm)
   Co2+ [extracellular space] ⇌ Co2+ [periplasm]
   Genes: WP_068725346.1

15. Copper (Cu+2) transport via diffusion (extracellular to periplasm)
   Cu2+ [extracellular space] ⇌ Cu2+ [periplasm]
   Genes: WP_068725346.1

16. D-arabinose transport via diffusion (extracellular to periplasm)
   D Arabinose [extracellular space] ⇌ D Arabinose [periplasm]

17. 2-dehydro-3-deoxy-D-gluconate transport via diffusion (extracellular to periplasm)
   2-Dehydro-3-deoxy-D-gluconate [extracellular space] ⇌ 2-Dehydro-3-deoxy-D-gluconate [periplasm]

18. D-lactate transport via diffusion (extracellular to periplasm)
   D-Lactate [extracellular space] ⇌ D-Lactate [periplasm]

19. Ethanol transport via diffusion (extracellular to periplasm)
   Ethanol [extracellular space] ⇌ Ethanol [periplasm]
   Genes: WP_068725346.1

20. Iron (II) transport via diffusion (extracellular to periplasm)
   Fe2+ [extracellular space] ⇌ Fe2+ [periplasm]
   Genes: WP_068725346.1

21. Iron (III) transport via diffusion (extracellular to periplasm)
   Fe3+ [extracellular space] ⇌ Fe3+ [periplasm]
   Genes: WP_068725346.1

22. Formate transport via diffusion (extracellular to periplasm)
   Formate [extracellular space] ⇌ Formate [periplasm]
   Genes: WP_068725346.1

23. D-fructose transport via diffusion (extracellular to periplasm)
   D-Fructose [extracellular space] ⇌ D-Fructose [periplasm]

24. D-galactose transport via diffusion (extracellular to periplasm)
   D-Galactose [extracellular space] ⇌ D-Galactose [periplasm]

25. D-gluconate transport via diffusion (extracellular to periplasm)
   D-Gluconate [extracellular space] ⇌ D-Gluconate [periplasm]

26. D-glucuronat transport via diffusion (extracellular to periplasm)
   D-Glucuronate [extracellular space] ⇌ D-Glucuronate [periplasm]
   Genes: WP_068725346.1

27. L-glutamate transport via diffusion (extracellular to periplasm)
   L-Glutamate [extracellular space] ⇌ L-Glutamate [periplasm]

28. Glycolate transport via diffusion (extracellular to periplasm)
   Glycolate [extracellular space] ⇌ Glycolate [periplasm]

29. Glycerol transport via diffusion (extracellular to periplasm)
   Glycerol [extracellular space] ⇌ Glycerol [periplasm]
   Genes: WP_068725346.1

30. H2O transport via diffusion (extracellular to periplasm)
   H2O [extracellular space] ⇌ H2O [periplasm]
   Genes: WP_068725346.1 (can also be spontaneous)

31. H2s transport via diffusion (extracellular to periplasm)
   Hydrogen sulfide [extracellular space] ⇌ Hydrogen sulfide [periplasm]

32. Hydrogen transport via diffusion (extracellular to periplasm)
   H2 [extracellular space] ⇌ H2 [periplasm]
   Genes: WP_068725346.1

33. 3-hydroxycinnamic acid transport via diffusion (extracellular to periplasm)
   3-hydroxycinnamic acid [extracellular space] ⇌ 3-hydroxycinnamic acid [periplasm]

34. 3-(3-hydroxyphenyl)propionate transport via diffusion (extracellular to periplasm)
   3-(3-hydroxy-phenyl)propionate [extracellular space] ⇌ 3-(3-hydroxy-phenyl)propionate [periplasm]

35. Proton transport via diffusion (extracellular to periplasm)
   H+ [extracellular space] ⇌ H+ [periplasm]
   Genes: WP_068725346.1

36. L-isoleucine transport via diffusion (extracellular to periplasm)
   L-Isoleucine [extracellular space] ⇌ L-Isoleucine [periplasm]
   Genes: WP_068725346.1

37. L-alanyl-L-glutamate transport via diffusion (extracellular to periplasm)
   L-alanine-L-glutamate [extracellular space] ⇌ L-alanine-L-glutamate [periplasm]

38. L-leucine transport via diffusion (extracellular to periplasm)
   L-Leucine [extracellular space] ⇌ L-Leucine [periplasm]
   Genes: WP_068725346.1

39. L-lactate transport via diffusion (extracellular to periplasm)
   L-Lactate [extracellular space] ⇌ L-Lactate [periplasm]

40. L-lysine transport via diffusion (extracellular to periplasm)
   L-Lysine [extracellular space] ⇌ L-Lysine [periplasm]
   Genes: WP_068725346.1

41. Melibiose transport via diffusion (extracellular to periplasm)
   Melibiose [extracellular space] ⇌ Melibiose [periplasm]

42. Methanol transport via diffusion (extracellular to periplasm)
   Methanol [extracellular space] ⇌ Methanol [periplasm]
   Genes: WP_068725346.1

43. Magnesium (Mg+2) transport via diffusion (extracellular to periplasm)
   Magnesium [extracellular space] ⇌ Magnesium [periplasm]
   Genes: WP_068725346.1

44. Manganese (Mn+2) transport via diffusion (extracellular to periplasm)
   Mn2+ [extracellular space] ⇌ Mn2+ [periplasm]
   Genes: WP_068725346.1

45. Methanesulfonate transport via diffusion (extracellular to periplasm)
   Methanesulfonate [extracellular space] ⇌ Methanesulfonate [periplasm]
   Genes: WP_068725346.1

46. Sodium transport via diffusion (extracellular to periplasm)
   Sodium [extracellular space] ⇌ Sodium [periplasm]
   Genes: WP_068725346.1

47. Ammonia transport via diffusion (extracellular to periplasm)
   Ammonium [extracellular space] ⇌ Ammonium [periplasm]
   Genes: WP_068725346.1 (can also be spontaneous)

48. Nickel transport via diffusion (extracellular to periplasm)
   Nickel [extracellular space] ⇌ Nickel [periplasm]
   Genes: WP_068725346.1

49. Nitrite transport via diffusion (extracellular to periplasm)
   Nitrite [extracellular space] ⇌ Nitrite [periplasm]
   Genes: WP_068725346.1

50. Nitrate transport via diffusion (extracellular to periplasm)
   Nitrate [extracellular space] ⇌ Nitrate [periplasm]
   Genes: WP_068725346.1

51. Phosphate transport via diffusion (extracellular to periplasm)
   Phosphate [extracellular space] ⇌ Phosphate [periplasm]
   Genes: WP_068725346.1

52. Propionate transport via diffusion
   Propionate (n-C3:0) [extracellular space] ⇌ Propionate (n-C3:0) [periplasm]
   Genes: WP_068725346.1

53. Putrescine transport via diffusion (extracellular to periplasm)
   Putrescine [extracellular space] ⇌ Putrescine [periplasm]

54. Pyruvate transport via diffusion (extracellular to periplasm)
   Pyruvate [extracellular space] ⇌ Pyruvate [periplasm]
   Genes: WP_068725346.1

55. Raffinose transport transport via diffusion extracellular to periplasm
   Raffinose [extracellular space] ⇌ Raffinose [periplasm]

56. Ribose transport via diffusion (extracellular to periplasm)
   D-Ribose [extracellular space] ⇌ D-Ribose [periplasm]

57. Sulfite transport via diffusion (extracellular to periplasm)
   Sulfite [extracellular space] ⇌ Sulfite [periplasm]
   Genes: WP_068725346.1

58. Sulfate transport via diffusion (extracellular to periplasm)
   Sulfate [extracellular space] ⇌ Sulfate [periplasm]
   Genes: WP_068725346.1

59. Succinate transport via diffusion (extracellular to periplasm)
   Succinate [extracellular space] ⇌ Succinate [periplasm]

60. Thiosulfate transport via diffusion (extracellular to periplasm)
   Thiosulfate [extracellular space] ⇌ Thiosulfate [periplasm]
   Genes: WP_068725346.1

61. L-valine transport via diffusion (extracellular to periplasm)
   L-Valine [extracellular space] ⇌ L-Valine [periplasm]
   Genes: WP_068725346.1

62. Zinc (Zn+2) transport via diffusion (extracellular to periplasm)
   Zinc [extracellular space] ⇌ Zinc [periplasm]
   Genes: WP_068725346.1

Subsystem: Transport, Outer Membrane Porin